# GLYCTK
Organism: Homo sapiens
Evidence: text mining, prediction, high-throughput screens or automatic expansion of pathway diagrams; not curated as such by hand
Identifier: Q8IVS8
Protein name: Glycerate kinase

Text-mined or predicted regulation:
Transcription factors without a cited paper, each regulates transcription of GLYCTK: CTCF, EGR1, ETS1, FOS, STAT1 [PAZAR, DoRothEA confidence D]; HNF4A [JASPAR, PAZAR, DoRothEA confidence C]; JUND [ENCODE-proximal]; KLF5, TGIF2 [ReMap, DoRothEA confidence D]